Mitochondrial calcium ion transport

Organism: Rattus norvegicus
Source: Reactome R-RNO-8949215; GO: mitochondrial calcium ion transmembrane transport (GO:0006851)

Inferred computationally, by protein orthology, from the curated human pathway; names of forms and residue numbers follow that pathway's proteins.

References, PMID: 25463276, 25896525, 27145841, 21934651, 24366263, 20079335, 22850819

Part of: Transport of small molecules
Contains the pathways:
- Processing of SMDT1

Steps (the source gives no order):

Reaction 1: MCU translocates calcium from the mitochondrial intermembrane space to the mitochondrial matrix
Ca2+ [mitochondrial intermembrane space] → Ca2+ [mitochondrial matrix]
Enzyme or catalyst: MCU complex [mitochondrial inner membrane], calcium channel activity
Where:
  MCU complex = complex of A0A8I6ASM9(53-107), MICU1, MICU2,3, MCU, MCUB
  MICU2,3 = any of MICU2, MICU3
References, PMID: 24560927, 25565209, 23900286, 7399049, 21685888, 26976564, 25753332, 27099988, 21685886, 23755363, 20693986, 24231807, 24503055, 23409044, 24162235
Follows, from another pathway: PMPCA:PMPCB cleaves the transit peptide of proSMDT1 (proEMRE) (in Processing of SMDT1)

Reaction 2: SLC8B1 (NCLX) exchanges sodium (mitochondrial intermembrane space) for calcium (mitochondrial matrix)
Ca2+ [mitochondrial matrix] + 3 Na+ [mitochondrial intermembrane space] → 3 Na+ [mitochondrial matrix] + Ca2+ [mitochondrial intermembrane space]
Enzyme or catalyst: SLC8B1 [mitochondrial inner membrane], calcium:sodium antiporter activity
References, PMID: 20018762, 24898248

Members (sub-pathways included) (17): A0A8I6ASM9, Afg3l2, Maip1, Mcu, Mcub, Micu1, Micu2, Micu3, Parl, Phb1, Phb2, Pmpca, Pmpcb, Slc8b1, Spg7, Stoml2, Yme1l1